Organism: Candidatus Chloroploca asiatica. Proteins placed by automatic annotation (unreviewed entries).

Member: glucose-1-phosphate adenylyltransferase (EC 2.7.7.27). Genes: glgC (A9Q02_13895, A0A2H3L733)
  alpha-D-glucose 1-phosphate + ATP + H(+) = ADP-alpha-D-glucose + diphosphate [RHEA:12120]
Other members. Genes: glgB (A9Q02_01690, A0A2H3KU86)

Pathway: glycogen biosynthesis (glycan biosynthesis) in Candidatus Chloroploca asiatica.
